Serine biosynthesis in Candidatus Comchoanobacter bicostacola Comchoano-1

Genome GCF_024172705.1 (Gammaproteobacteria); 1 of 4 orthologous groups present.

- GlyA, Glycine/serine hydroxymethyltransferase (COG0112; EC 2.1.2.1): MMH89_RS03820 (WP_258568124.1, 405 aa)
Not found in this genome: SerA (COG0111), SerC (COG1932), SerB (COG0560)
